NAD metabolism in Lachnospira pectinoschiza ERR1022401
Subsystem of AGORA2 Lachnospira pectinoschiza ERR1022401, a genome-scale metabolic model of Lachnospira pectinoschiza ERR1022401, version 2.01. It holds 14 reactions and 9 genes.
Reactions are grouped by the subsystem they have in other AGORA2 strains.

1. L-aspartate oxidase, EC 1.4.3.16
   L-aspartate + H2O + O2 -> Hydrogen peroxide + Ammonium + Oxaloacetate  (cytoplasm)
   Genes: ERR1022401.contigs.RAST.CDS.2602

2. L-aspartate oxidase, EC 1.4.3.16
   L-aspartate + Fumarate -> H+ + Iminoaspartate + Succinate  (cytoplasm)

3. quinolinate synthase, EC 4.1.99.-
   Dihydroxyacetone phosphate + Iminoaspartate -> 2 H2O + phosphate + quinolinate(2-)  (cytoplasm)
   Genes: ERR1022401.contigs.RAST.CDS.2601

4. Nicotinate-Nucleotide Diphosphorylase (Carboxylating), EC 2.4.2.19
   2 H+ + 5-Phospho-alpha-D-ribose 1-diphosphate + quinolinate(2-) -> CO2 + Nicotinate D-ribonucleotide + Diphosphate  (cytoplasm)
   Genes: ERR1022401.contigs.RAST.CDS.2603

5. Nicotinate-Nucleotide Adenylyltransferase, EC 2.7.7.1, 2.7.7.18
   ATP + H+ + Nicotinate D-ribonucleotide -> Deamino-NAD+ + Diphosphate  (cytoplasm)
   Genes: ERR1022401.contigs.RAST.CDS.990

6. NAD synthase (nh3), EC 6.3.1.5, 6.3.5.1
   ATP + Deamino-NAD+ + Ammonium -> AMP + H+ + NAD+ + Diphosphate  (cytoplasm)
   Genes: ERR1022401.contigs.RAST.CDS.1501

7. NAD Synthase (Glutamine-Hydrolysing), EC 6.3.5.1
   ATP + Deamino-NAD+ + L-glutamine + H2O -> AMP + L-glutamate + H+ + NAD+ + Diphosphate  (cytoplasm)
   Genes: ERR1022401.contigs.RAST.CDS.1501

8. Nicotinate-nucleotide dimethylbenzimidazole phosphoribosyltransferase, EC 2.4.2.21
   5,6-Dimethylbenzimidazole + Nicotinate D-ribonucleotide -> N1-(5-Phospho-alpha-D-ribosyl)-5,6-dimethylbenzimidazole + H+ + Nicotinate  (cytoplasm)
   Genes: ERR1022401.contigs.RAST.CDS.359

9. NAPRTase, EC 2.4.2.11
   H+ + Nicotinate + 5-Phospho-alpha-D-ribose 1-diphosphate -> Nicotinate D-ribonucleotide + Diphosphate  (cytoplasm)
   Genes: ERR1022401.contigs.RAST.CDS.1804

10. nucleotide phosphatase, EC 2.4.2.1
   H+ + Nicotinate + alpha-D-Ribose 1-phosphate <-> Nicotinate D-ribonucleoside + phosphate  (cytoplasm)
   Genes: ERR1022401.contigs.RAST.CDS.940

11. L-aspartate oxidase, EC 1.4.3.16
   L-aspartate + O2 -> Hydrogen peroxide + H+ + Iminoaspartate  (cytoplasm)
   Genes: ERR1022401.contigs.RAST.CDS.2602

12. NAD Kinase, EC 2.7.1.23
   ATP + NAD+ -> ADP + H+ + NADP+  (cytoplasm)
   Genes: ERR1022401.contigs.RAST.CDS.1066

13. NAD kinase (dTTP), EC 2.7.1.23
   dTTP + NAD+ -> dTDP + H+ + NADP+  (cytoplasm)
   Genes: ERR1022401.contigs.RAST.CDS.1066

14. Purine-Nucleoside Phosphorylase, EC 2.4.2.-, 2.4.2.1
   phosphate + N-Ribosylnicotinamide <-> H+ + Nicotinamide + alpha-D-Ribose 1-phosphate  (cytoplasm)
   Genes: ERR1022401.contigs.RAST.CDS.940

Genes: ERR1022401.contigs.RAST.CDS.2602, ERR1022401.contigs.RAST.CDS.1066, ERR1022401.contigs.RAST.CDS.1501, ERR1022401.contigs.RAST.CDS.1804, ERR1022401.contigs.RAST.CDS.990, ERR1022401.contigs.RAST.CDS.359, ERR1022401.contigs.RAST.CDS.2603, ERR1022401.contigs.RAST.CDS.940, ERR1022401.contigs.RAST.CDS.2601